Protein modification > protein folding
Arabidopsis thaliana, MapMan bin assignment (PLAZA 5.0)

Identifier: 18.13
Parent bin: Protein modification
Child terms with annotated genes: Protein modification > protein folding > protein folding catalyst (Cyclophilin) (23); Protein modification > protein folding > protein folding catalyst (FKBP) (22); Protein modification > protein folding > nascent polypeptide chaperone (TF) (1); Protein modification > protein folding > peptidyl-prolyl isomerase (Parvulin) (3)

Protein modification > protein folding > protein folding catalyst (Cyclophilin) (23):
- AT3G22920 (Cyclophilin-like peptidyl-prolyl cis-trans isomerase family protein)
- PUB49 (plant U-box 49)
- AT4G32420 (Cyclophilin-like peptidyl-prolyl cis-trans isomerase family protein)
- AT2G36130 (Cyclophilin-like peptidyl-prolyl cis-trans isomerase family protein)
- AT4G34960 (Cyclophilin-like peptidyl-prolyl cis-trans isomerase family protein)
- AT3G55920 (Cyclophilin-like peptidyl-prolyl cis-trans isomerase family protein)
- AT1G01940 (Cyclophilin-like peptidyl-prolyl cis-trans isomerase family protein)
- Pnsl5 (cyclophilin 20-2)
- ROC3 (rotamase CYP 3)
- CYP5 (cyclophilin 5)
- AT2G38730 (Cyclophilin-like peptidyl-prolyl cis-trans isomerase family protein)
- AT3G63400 (Cyclophilin-like peptidyl-prolyl cis-trans isomerase family protein)
- CYP38 (cyclophilin 38)
- ROC1 (rotamase CYP 1)
- ROC7 (rotamase CYP 7)
- SQN (peptidyl-prolyl cis-trans isomerase / cyclophilin-40 (CYP40) / rotamase)
- ROC2 (rotamase cyclophilin 2)
- AT2G21130 (Cyclophilin-like peptidyl-prolyl cis-trans isomerase family protein)
- AT3G15520 (Cyclophilin-like peptidyl-prolyl cis-trans isomerase family protein)
- ROC4 (rotamase CYP 4)
- ROC5 (rotamase cyclophilin 5)
- CYP71 (cyclophilin71)
- AT4G33060 (Cyclophilin-like peptidyl-prolyl cis-trans isomerase family protein)

Protein modification > protein folding > protein folding catalyst (FKBP) (22):
AT1G18170, AT1G20810, AT1G73655, AT2G43560, AT3G10060, AT3G12340, AT3G55520, AT3G60370, AT4G19830, AT4G26555, AT5G05420, AT5G13410, AT5G48570, FKBP12, FKBP13, FKBP15-1, FKBP15-2, FKBP53, PAS1, PnsL4, ROF1, TWD1

Protein modification > protein folding > nascent polypeptide chaperone (TF) (1):
AT5G55220

Protein modification > protein folding > peptidyl-prolyl isomerase (Parvulin) (3):
AT1G26550, AT5G19370, PIN1AT
